Organism: Methylotenera versatilis 301. Proteins placed by automatic annotation (unreviewed entries).

Member: anhydro-N-acetylmuramic acid kinase (EC 2.7.1.170). Genes: anmK (M301_0103, D7DKA6)
  1,6-anhydro-N-acetyl-beta-muramate + ATP + H2O = N-acetyl-D-muramate 6-phosphate + ADP + H(+) [RHEA:24952]
Member: UDP-N-acetylmuramate L-alanyl-gamma-D-glutamyl-meso-2,6-diaminoheptanedioate ligase (EC 6.3.2.45). Genes: mpl (M301_2631, D7DNI7)
  UDP-N-acetyl-alpha-D-muramate + L-alanyl-gamma-D-glutamyl-meso-2,6-diaminopimelate + ATP = UDP-N-acetyl-alpha-D-muramoyl-L-alanyl-gamma-D-glutamyl-meso-2,6-diaminopimelate + ADP + phosphate + H(+) [RHEA:29563]
Other members. Genes: nagZ (M301_1898, D7DJQ9)

Pathway: peptidoglycan recycling (cell wall biogenesis) in Methylotenera versatilis 301.
